Galactose metabolism in Blautia segnis

Class: Carbohydrate metabolism. Proteins placed by automatic annotation (unreviewed entries).

Member: UDP-glucose--hexose-1-phosphate uridylyltransferase (EC 2.7.7.12). Genes: galT (H8S54_07915, A0A8I0AJ24)
  alpha-D-galactose 1-phosphate + UDP-alpha-D-glucose = alpha-D-glucose 1-phosphate + UDP-alpha-D-galactose [RHEA:13989]
Member: UDP-glucose 4-epimerase (EC 5.1.3.2). Genes: galE (H8S54_09840, A0A8I0AJD6)
  UDP-alpha-D-glucose = UDP-alpha-D-galactose [RHEA:22168]
